EMBL GEMs Roseovarius aestuarii CECT 7745: Exchange and demand reactions
Organism: Roseovarius aestuarii CECT 7745
132 reactions.

Boundary reactions, extracellular space, both ways: D-Glucose; H2O; H+; 2-Phosphoglycolate; L-Leucine; 3-Methylbutanoic acid; L-alanine-D-glutamate-meso-2,6-diaminoheptanedioate; 4-Hydroxybenzaldehyde; L-Alanine; Chloride; L-alanine-D-glutamate-meso-2,6-diaminoheptanedioate-D-alanine; 5-Dehydro-D-gluconate; L-Arabinose; Acetaldehyde; Acetate; Choline; Phosphate; Ammonium; L-Malate; L-Asparagine; D-Alanine; L-Glutamine; Glycine; L-Threonine; AMP; Cys-Gly; N-Acetyl-D-glucosamine(anhydrous)N-Acetylmuramic acid; D Arabinose; Fe3+; L-Lysine; Ornithine; Potassium; L-Proline; Methanol; R R 2 3 Butanediol; Butanol; Butyrate (n-C4:0); Benzyl alcohol; Benzoate; Calcium; Choline sulfate; Citrate; L-Citrulline; Magnesium; Mn2+; Co2+; Zinc; Succinate; Formate; Oxalate; CO2; P-Cresol; Cu2+; Cu+; O2; L-Glutamate; Decanoate (n-C10:0); Deoxyribose; D-Serine; Phosphoethanolamine KDO(2)-lipid (A); D-Galacturonate; Ethanolamine; Ethanol; H2; Fe2+; Enterochelin; Fe-enterobactin; D-Fructose; Sn-Glycero-3-phosphocholine; D-Glucose 6-phosphate; Reduced glutathione; D-Glucuronate; Glycerol 3-phosphate; Glycine betaine; Glycerol 2-phosphate; Glycolate; Glycerol; Guanine; Carbonic acid; Hydrogen sulfide; L-Histidine; 4-Hydroxyphenylacetate; Hypoxanthine; Hexanoate (n-C6:0); Taurine; Isobutyrate; Indole 3 acetaldehyde; L-Isoleucine; Indole; KDO(2)-lipid IV(A); L-Lactate; D-Malate; Maltoheptaose; D-Mannose 1-phosphate; D-Mannose 6-phosphate; L-Methionine; Molybdate; Undecaprenyl-diphospho-N-acetylmuramoyl-(N-acetylglucosamine)-L-ala-D-glu-meso-2,6-diaminopimeloyl-D-ala-D-ala; Undecaprenyl diphosphate; Nicotinate; Nitrite; UMP; Nitrate; Undecaprenyl diphosphate galactose-rhamnose-mannose-abequose-acetyl; Octanoate (n-C8:0); (R)-Pantothenate; Propionate (n-C3:0); L-Prolinylglycine; Putrescine; Pyruvate; Sulfate; L-Valine; Ribitol; Spermidine; Urea; D-Ribose; Salmochelin-S4-Fe-III; Salmochelin-S4; D-Sorbitol; Sulfur; Thiamin; Toluene; Trehalose; Undecaprenyl phosphate; Vanillate.
Boundary reactions, cytosol, leaves the system: 4-Hydroxy-benzyl alcohol; 5'-deoxyribose; Aminoacetaldehyde; Bis-molybdopterin guanine dinucleotide; Heme O; Lipoate (protein bound); Siroheme.